# Lipoic acid metabolism - Caloenas nicobarica (Nicobar pigeon)
KEGG pathway cnic00785
Organism: Caloenas nicobarica (Nicobar pigeon) (Eukaryotes > Animals > Birds > other Neoaves)
Derived from the reference map by orthology, which does not show that the pathway is active here.
Only part of this genome's gene assignments is listed here.
Class: Metabolism > Metabolism of cofactors and vitamins

[Pyruvate oxidation, pyruvate => acetyl-CoA (module M00307, complete in this genome)]
(1) Pyruvate + Thiamin diphosphate => 2-(alpha-Hydroxyethyl)thiamine diphosphate. Pyruvate + Thiamin diphosphate <=> 2-(alpha-Hydroxyethyl)thiamine diphosphate + CO2 (R00014, EC 1.2.4.1). Catalysed by pyruvate dehydrogenase E1 component subunit alpha: PDHA1 (135985849); pyruvate dehydrogenase E1 component subunit beta: PDHB (135993247).
(2) 2-(alpha-Hydroxyethyl)thiamine diphosphate + Enzyme N6-(lipoyl)lysine <=> [Dihydrolipoyllysine-residue acetyltransferase] S-acetyldihydrolipoyllysine + Thiamin diphosphate (R03270, EC 1.2.4.1). Catalysed by pyruvate dehydrogenase E1 component subunit alpha: PDHA1; pyruvate dehydrogenase E1 component subunit beta: PDHB.
(3) [Dihydrolipoyllysine-residue acetyltransferase] S-acetyldihydrolipoyllysine => Acetyl-CoA + Enzyme N6-(dihydrolipoyl)lysine. Acetyl-CoA + Enzyme N6-(dihydrolipoyl)lysine <=> CoA + [Dihydrolipoyllysine-residue acetyltransferase] S-acetyldihydrolipoyllysine (R02569, EC 2.3.1.12). Catalysed by pyruvate dehydrogenase E2 component (dihydrolipoyllysine-residue acetyltransferase): DLAT (135998734).
* Alternative to steps 1-3: Pyruvate => Acetyl-CoA. Pyruvate + CoA + NAD+ <=> Acetyl-CoA + CO2 + NADH + H+ (R00209, EC 1.2.1.104). Catalysed by pyruvate dehydrogenase E1 component subunit alpha: PDHA1; pyruvate dehydrogenase E1 component subunit beta: PDHB; dihydrolipoyl dehydrogenase: DLD (135997432); pyruvate dehydrogenase E2 component (dihydrolipoyllysine-residue acetyltransferase): DLAT.
(4) Enzyme N6-(dihydrolipoyl)lysine <=> Enzyme N6-(lipoyl)lysine. Enzyme N6-(dihydrolipoyl)lysine + NAD+ <=> Enzyme N6-(lipoyl)lysine + NADH + H+ (R07618, EC 1.8.1.4). Catalysed by dihydrolipoyl dehydrogenase: DLD.

[Glycine cleavage system (module M00621, complete in this genome)]
(1) Glycine + Lipoylprotein <=> [Protein]-S8-aminomethyldihydrolipoyllysine + CO2 (R03425, EC 1.4.4.2). Catalysed by glycine cleavage system P protein (glycine dehydrogenase): GLDC (136002297).
(2) [Protein]-S8-aminomethyldihydrolipoyllysine + Tetrahydrofolate <=> Dihydrolipoylprotein + 5,10-Methylenetetrahydrofolate + Ammonia (R04125, EC 2.1.2.10). Catalysed by glycine cleavage system T protein (aminomethyltransferase): AMT (135993050).
(3) Dihydrolipoylprotein <=> Lipoylprotein. Dihydrolipoylprotein + NAD+ <=> Lipoylprotein + NADH + H+ (R03815, EC 1.8.1.4). Catalysed by dihydrolipoyl dehydrogenase: DLD.
(4) From the substrate of step 2: Glycine + Tetrahydrofolate => Ammonia + 5,10-Methylenetetrahydrofolate. Glycine + Tetrahydrofolate + NAD+ <=> 5,10-Methylenetetrahydrofolate + Ammonia + CO2 + NADH + H+ (R01221, EC 1.4.1.27). Catalysed by glycine cleavage system P protein (glycine dehydrogenase): GLDC; dihydrolipoyl dehydrogenase: DLD; glycine cleavage system T protein (aminomethyltransferase): AMT; glycine cleavage system H protein: GCSH (135992099).

[Lipoic acid biosynthesis, animals and bacteria, octanoyl-ACP => dihydrolipoyl-H => dihydrolipoyl-E2 (module M00883, complete in this genome)]
(1) Octanoyl-[acp] => [Glycine cleavage system H]-N6-octanoyl-L-lysine. Octanoyl-[acp] + Glycine cleavage system H <=> [Glycine cleavage system H]-N6-octanoyl-L-lysine + Acyl-carrier protein (R12428, EC 2.3.1.181). Catalysed by lipoyl(octanoyl) transferase 2: LIPT2 (136003226).
(2) [Glycine cleavage system H]-N6-octanoyl-L-lysine => Dihydrolipoylprotein. [Glycine cleavage system H]-N6-octanoyl-L-lysine + [Fe-S] cluster scaffold protein carrying a [4Fe-4S]2+ cluster + 2 S-Adenosyl-L-methionine + 2 Reduced [2Fe-2S] ferredoxin + 8 H+ <=> Dihydrolipoylprotein + [Fe-S] cluster scaffold protein + 2 Hydrogen sulfide + 4 Fe2+ + 2 L-Methionine + 2 5'-Deoxyadenosine + 2 Oxidized [2Fe-2S] ferredoxin (R12424, EC 2.8.1.8). Catalysed by lipoyl synthase: LIAS (135988045).
(3) Dihydrolipoylprotein => Enzyme N6-(dihydrolipoyl)lysine. Dihydrolipoylprotein + Lipoyl-carrier protein E2 <=> Glycine cleavage system H + Enzyme N6-(dihydrolipoyl)lysine (R12432, EC 2.3.1.204). Catalysed by lipoyltransferase 1: LIPT1 (136001041).

[Lipoic acid biosynthesis, plants and bacteria, octanoyl-ACP => dihydrolipoyl-E2/H (module M00881, partly present)]
(1) Octanoyl-[acp] => [Lipoyl-carrier protein E2]-N6-octanoyl-L-lysine. Octanoyl-[acp] + Lipoyl-carrier protein E2 <=> [Lipoyl-carrier protein E2]-N6-octanoyl-L-lysine + Acyl-carrier protein (R12427, EC 2.3.1.181). Catalysed by lipoyltransferase 1: LIPT1.
(2) [Lipoyl-carrier protein E2]-N6-octanoyl-L-lysine => Enzyme N6-(dihydrolipoyl)lysine. [Lipoyl-carrier protein E2]-N6-octanoyl-L-lysine + [Fe-S] cluster scaffold protein carrying a [4Fe-4S]2+ cluster + 2 S-Adenosyl-L-methionine + 2 Reduced [2Fe-2S] ferredoxin + 8 H+ <=> Enzyme N6-(dihydrolipoyl)lysine + [Fe-S] cluster scaffold protein + 2 Hydrogen sulfide + 4 Fe2+ + 2 L-Methionine + 2 5'-Deoxyadenosine + 2 Oxidized [2Fe-2S] ferredoxin (R12423, EC 2.8.1.8). Catalysed by lipoyl synthase: LIAS.
(3) From the substrate of step 1: Octanoyl-[acp] => [Glycine cleavage system H]-N6-octanoyl-L-lysine. Reaction R12428 (LIPT2), as in step 1 of module M00883.
(4) [Glycine cleavage system H]-N6-octanoyl-L-lysine => Dihydrolipoylprotein. Reaction R12424 (LIAS), as in step 2 of module M00883.

[Further reactions]
* Links Enzyme N6-(dihydrolipoyl)lysine + 2-Methylpropanoyl-CoA and [Dihydrolipoyllysine-residue (2-methylpropanoyl)transferase] S-(2-methylpropanoyl)dihydrolipoyllysine. 2-Methylpropanoyl-CoA + Enzyme N6-(dihydrolipoyl)lysine <=> CoA + [Dihydrolipoyllysine-residue (2-methylpropanoyl)transferase] S-(2-methylpropanoyl)dihydrolipoyllysine (R02662, EC 2.3.1.168). Catalysed by 2-oxoisovalerate dehydrogenase E2 component (dihydrolipoyl transacylase): DBT (136001706).
* Links Enzyme N6-(dihydrolipoyl)lysine + (S)-2-Methylbutanoyl-CoA and [Dihydrolipoyllysine-residue (2-methylpropanoyl)transferase] S-(2-methylbutanoyl)dihydrolipoyllysine. (S)-2-Methylbutanoyl-CoA + Enzyme N6-(dihydrolipoyl)lysine <=> CoA + [Dihydrolipoyllysine-residue (2-methylpropanoyl)transferase] S-(2-methylbutanoyl)dihydrolipoyllysine (R03174, EC 2.3.1.168). Catalysed by 2-oxoisovalerate dehydrogenase E2 component (dihydrolipoyl transacylase): DBT.
* Links Enzyme N6-(dihydrolipoyl)lysine + 3-Methylbutanoyl-CoA and [Dihydrolipoyllysine-residue (2-methylpropanoyl)transferase] S-(3-methylbutanoyl)dihydrolipoyllysine. 3-Methylbutanoyl-CoA + Enzyme N6-(dihydrolipoyl)lysine <=> CoA + [Dihydrolipoyllysine-residue (2-methylpropanoyl)transferase] S-(3-methylbutanoyl)dihydrolipoyllysine (R04097, EC 2.3.1.168). Catalysed by 2-oxoisovalerate dehydrogenase E2 component (dihydrolipoyl transacylase): DBT.
* 2-Oxoglutarate + Thiamin diphosphate => 3-Carboxy-1-hydroxypropyl-ThPP. 2-Oxoglutarate + Thiamin diphosphate <=> 3-Carboxy-1-hydroxypropyl-ThPP + CO2 (R00621, EC 1.2.4.2). Catalysed by 2-oxoglutarate dehydrogenase E1 component: OGDHL (135990699), OGDH (135998424).
* 3-Carboxy-1-hydroxypropyl-ThPP + Enzyme N6-(lipoyl)lysine <=> [Dihydrolipoyllysine-residue succinyltransferase] S-succinyldihydrolipoyllysine + Thiamin diphosphate (R03316, EC 1.2.4.2). Catalysed by 2-oxoglutarate dehydrogenase E1 component: OGDHL, OGDH.
* Links Thiamin diphosphate + 3-Methyl-2-oxobutanoic acid and 2-Methyl-1-hydroxypropyl-ThPP. 3-Methyl-2-oxobutanoic acid + Thiamin diphosphate <=> 2-Methyl-1-hydroxypropyl-ThPP + CO2 (R07599, EC 1.2.4.4). Catalysed by 2-oxoisovalerate dehydrogenase E1 component subunit alpha: BCKDHA (136001026); 2-oxoisovalerate dehydrogenase E1 component subunit beta: BCKDHB (135986780).
* Links 2-Methyl-1-hydroxypropyl-ThPP + Enzyme N6-(lipoyl)lysine and Thiamin diphosphate + [Dihydrolipoyllysine-residue (2-methylpropanoyl)transferase] S-(2-methylpropanoyl)dihydrolipoyllysine. 2-Methyl-1-hydroxypropyl-ThPP + Enzyme N6-(lipoyl)lysine <=> [Dihydrolipoyllysine-residue (2-methylpropanoyl)transferase] S-(2-methylpropanoyl)dihydrolipoyllysine + Thiamin diphosphate (R07600, EC 1.2.4.4). Catalysed by 2-oxoisovalerate dehydrogenase E1 component subunit alpha: BCKDHA; 2-oxoisovalerate dehydrogenase E1 component subunit beta: BCKDHB.
* Links Thiamin diphosphate + 4-Methyl-2-oxopentanoate and 3-Methyl-1-hydroxybutyl-ThPP. 4-Methyl-2-oxopentanoate + Thiamin diphosphate <=> 3-Methyl-1-hydroxybutyl-ThPP + CO2 (R07601, EC 1.2.4.4). Catalysed by 2-oxoisovalerate dehydrogenase E1 component subunit alpha: BCKDHA; 2-oxoisovalerate dehydrogenase E1 component subunit beta: BCKDHB.
* Links 3-Methyl-1-hydroxybutyl-ThPP + Enzyme N6-(lipoyl)lysine and Thiamin diphosphate + [Dihydrolipoyllysine-residue (2-methylpropanoyl)transferase] S-(3-methylbutanoyl)dihydrolipoyllysine. 3-Methyl-1-hydroxybutyl-ThPP + Enzyme N6-(lipoyl)lysine <=> [Dihydrolipoyllysine-residue (2-methylpropanoyl)transferase] S-(3-methylbutanoyl)dihydrolipoyllysine + Thiamin diphosphate (R07602, EC 1.2.4.4). Catalysed by 2-oxoisovalerate dehydrogenase E1 component subunit alpha: BCKDHA; 2-oxoisovalerate dehydrogenase E1 component subunit beta: BCKDHB.
* Links Thiamin diphosphate + (S)-3-Methyl-2-oxopentanoic acid and 2-Methyl-1-hydroxybutyl-ThPP. (S)-3-Methyl-2-oxopentanoic acid + Thiamin diphosphate <=> 2-Methyl-1-hydroxybutyl-ThPP + CO2 (R07603, EC 1.2.4.4). Catalysed by 2-oxoisovalerate dehydrogenase E1 component subunit alpha: BCKDHA; 2-oxoisovalerate dehydrogenase E1 component subunit beta: BCKDHB.
* Links 2-Methyl-1-hydroxybutyl-ThPP + Enzyme N6-(lipoyl)lysine and Thiamin diphosphate + [Dihydrolipoyllysine-residue (2-methylpropanoyl)transferase] S-(2-methylbutanoyl)dihydrolipoyllysine. 2-Methyl-1-hydroxybutyl-ThPP + Enzyme N6-(lipoyl)lysine <=> [Dihydrolipoyllysine-residue (2-methylpropanoyl)transferase] S-(2-methylbutanoyl)dihydrolipoyllysine + Thiamin diphosphate (R07604, EC 1.2.4.4). Catalysed by 2-oxoisovalerate dehydrogenase E1 component subunit alpha: BCKDHA; 2-oxoisovalerate dehydrogenase E1 component subunit beta: BCKDHB.
* Thiamin diphosphate + 2-Oxoadipate => 4-Carboxy-1-hydroxybutyryl-ThPP. 2-Oxoadipate + Thiamin diphosphate <=> 4-Carboxy-1-hydroxybutyryl-ThPP + CO2 (R13166, EC 1.2.4.-). Catalysed by 2-oxoadipate dehydrogenase E1 component: DHTKD1 (135989767).
* 4-Carboxy-1-hydroxybutyryl-ThPP + Enzyme N6-(lipoyl)lysine <=> [Dihydrolipoyllysine-residue succinyltransferase] S-glutaryldihydrolipoyllysine + Thiamin diphosphate (R13167, EC 1.2.4.-). Catalysed by 2-oxoadipate dehydrogenase E1 component: DHTKD1.
* [Dihydrolipoyllysine-residue succinyltransferase] S-glutaryldihydrolipoyllysine => Enzyme N6-(dihydrolipoyl)lysine + Glutaryl-CoA. Glutaryl-CoA + Enzyme N6-(dihydrolipoyl)lysine <=> CoA + [Dihydrolipoyllysine-residue succinyltransferase] S-glutaryldihydrolipoyllysine (R02571, EC 2.3.1.61). Catalysed by 2-oxoglutarate dehydrogenase E2 component (dihydrolipoamide succinyltransferase): DLST (135989487).
* [Dihydrolipoyllysine-residue succinyltransferase] S-succinyldihydrolipoyllysine => Succinyl-CoA + Enzyme N6-(dihydrolipoyl)lysine. Succinyl-CoA + Enzyme N6-(dihydrolipoyl)lysine <=> CoA + [Dihydrolipoyllysine-residue succinyltransferase] S-succinyldihydrolipoyllysine (R02570, EC 2.3.1.61). Catalysed by 2-oxoglutarate dehydrogenase E2 component (dihydrolipoamide succinyltransferase): DLST.
* Lipoyl-AMP => Enzyme N6-(lipoyl)lysine. Lipoyl-AMP + Lipoyl-carrier protein E2 <=> Enzyme N6-(lipoyl)lysine + AMP (R12450). Catalysed by lipoyltransferase 1: LIPT1.

[Modules complete in this genome]
* Glycine cleavage system (M00621)
* Pyruvate oxidation, pyruvate => acetyl-CoA (M00307)
* Lipoic acid biosynthesis, eukaryotes, octanoyl-ACP => dihydrolipoyl-H (M00882)
* Lipoic acid biosynthesis, animals and bacteria, octanoyl-ACP => dihydrolipoyl-H => dihydrolipoyl-E2 (M00883)
